Organism: Rattus norvegicus (translated from human by orthology)
Evidence: text mining, prediction, high-throughput screens or automatic expansion of pathway diagrams; not curated as such by hand

Text-mined or predicted regulation:
1. Transcription factors without a cited paper, each regulates transcription of [this gene product]: A0A8I5ZMQ8, Ets1, Fos, Foxa1, Tfap2c [PAZAR, DoRothEA confidence D]; Foxj2 [ReMap, DoRothEA confidence D]

Target: Nkap
Identifier: A0A0G2K4P5